Organism: Dictyostelium discoideum

Inferred computationally, by protein orthology, from the curated human pathway; names of forms and residue numbers follow that pathway's proteins.

Steps (the source gives no order):

(1) Conversion of carbovir to carbovir monophosphate
Equation: carbovir + IMP => Ino + xenobiotic
Takes place in: cytosol
Catalysed by: NT5C2 tetramer, nucleoside phosphotransferase activity (EC 2.7.1.77)
Where:
  carbovir = carbovir [PubChem Compound:135403630]
  Ino = inosine
  xenobiotic = carbovir monophosphate [PubChem Compound:135565291]
  NT5C2 tetramer = complex of 4 NT5C2, 4 Mg2+
PMID: 2549385, 1383219, 2848805, 17405878

(2) Oxidation of abacavir to abacavir 5'-carboxylate
Equation: 2 NAD + abacavir => 2 NADH + xenobiotic + 2 H+
Takes place in: cytosol
Catalysed by: ADH1A:2Zn2+ dimer, alcohol dehydrogenase (NAD+) activity (EC 1.1.1.1)
Where:
  abacavir = abacavir [Guide to Pharmacology:11152]
  ADH1A:2Zn2+ dimer = complex of 2 ADH1A (adh5), 4 Zn2+
PMID: 12399160

Participating genes (2): adh5, nt5c2

These steps make up the pathway: Abacavir metabolism
Reactome R-DDI-2161541; GO: xenobiotic metabolic process (GO:0006805)

Parent pathway: Abacavir ADME

PMID: 18479171